LOC104103206 targets
Nicotiana tomentosiformis, PlantRegMap

Genes with the motif in their promoter (1163):
LOC104084447, LOC104084462, LOC104084527, LOC104084546, LOC104084600, LOC104084650, LOC104084655, LOC104084662, LOC104084665, LOC104084679, LOC104084740, LOC104084800, LOC104084809, LOC104084831, LOC104084838, LOC104084898, LOC104084941, LOC104084945, LOC104085009, LOC104085151, LOC104085152, LOC104085275, LOC104085295, LOC104085385, LOC104085390,
LOC104085448, LOC104085503, LOC104085526, LOC104085527, LOC104085529, LOC104085563, LOC104085580, LOC104085677, LOC104085685, LOC104085691, LOC104085692, LOC104085791, LOC104085904, LOC104085914, LOC104085930, LOC104085932, LOC104085942, LOC104085962, LOC104085966, LOC104085998, LOC104086018, LOC104086024, LOC104086034, LOC104086172, LOC104086177,
LOC104086210, LOC104086345, LOC104086359, LOC104086384, LOC104086385, LOC104086531, LOC104086535, LOC104086575, LOC104086598, LOC104086617, LOC104086621, LOC104086642, LOC104086664, LOC104086667, LOC104086715, LOC104086735, LOC104086762, LOC104086765, LOC104086791, LOC104086825, LOC104086834, LOC104086888, LOC104086903, LOC104086906, LOC104086917,
LOC104086930, LOC104086937, LOC104086976, LOC104087031, LOC104087043, LOC104087046, LOC104087092, LOC104087245, LOC104087333, LOC104087347, LOC104087402, LOC104087456, LOC104087457, LOC104087460, LOC104087639, LOC104087693, LOC104087696, LOC104087718, LOC104087736, LOC104087769, LOC104087770, LOC104087771, LOC104087785, LOC104087792, LOC104087802,
LOC104087807, LOC104087829, LOC104087915, LOC104087952, LOC104088008, LOC104088040, LOC104088048, LOC104088049, LOC104088054, LOC104088070, LOC104088071, LOC104088100, LOC104088147, LOC104088160, LOC104088311, LOC104088322, LOC104088332, LOC104088376, LOC104088389, LOC104088477, LOC104088495, LOC104088496, LOC104088561, LOC104088584, LOC104088608,
LOC104088623, LOC104088630, LOC104088668, LOC104088704, LOC104088706, LOC104088713, LOC104088715, LOC104088719, LOC104088788, LOC104088831, LOC104088842, LOC104088885, LOC104088918, LOC104088926, LOC104088959, LOC104088960, LOC104088973, LOC104088981, LOC104089001, LOC104089022, LOC104089043, LOC104089080, LOC104089090, LOC104089115, LOC104089164,
LOC104089290, LOC104089293, LOC104089294, LOC104089325, LOC104089337, LOC104089459, LOC104089466, LOC104089514, LOC104089554, LOC104089583, LOC104089641, LOC104089652, LOC104089708, LOC104089709, LOC104089763, LOC104089765, LOC104089802, LOC104089816, LOC104089855, LOC104089862, LOC104089883, LOC104089951, LOC104089954, LOC104090026, LOC104090027,
LOC104090063, LOC104090103, LOC104090151, LOC104090187, LOC104090211, LOC104090249, LOC104090252, LOC104090424, LOC104090439, LOC104090443, LOC104090449, LOC104090541, LOC104090545, LOC104090594, LOC104090632, LOC104090655, LOC104090691, LOC104090789, LOC104090800, LOC104090833, LOC104090867, LOC104090881, LOC104090963, LOC104090997, LOC104091148,
LOC104091149, LOC104091173, LOC104091202, LOC104091208, LOC104091239, LOC104091288, LOC104091296, LOC104091348, LOC104091408, LOC104091461, LOC104091530, LOC104091598, LOC104091638, LOC104091665, LOC104091676, LOC104091740, LOC104091769, LOC104091817, LOC104091872, LOC104091899, LOC104091914, LOC104091953, LOC104091967, LOC104091973, LOC104091996,
LOC104092001, LOC104092008, LOC104092025, LOC104092037, LOC104092116, LOC104092122, LOC104092128, LOC104092129, LOC104092137, LOC104092147, LOC104092217, LOC104092218, LOC104092223, LOC104092268, LOC104092326, LOC104092330, LOC104092346, LOC104092394, LOC104092527, LOC104092552, LOC104092568, LOC104092572, LOC104092591, LOC104092628, LOC104092651,
LOC104092667, LOC104092686, LOC104092713, LOC104092738, LOC104092739, LOC104092750, LOC104092766, LOC104092798, LOC104092815, LOC104092818, LOC104092878, LOC104092892, LOC104092942, LOC104092965, LOC104092974, LOC104093033, LOC104093055, LOC104093110, LOC104093117, LOC104093131, LOC104093157, LOC104093174, LOC104093176, LOC104093207, LOC104093216,
LOC104093220, LOC104093243, LOC104093261, LOC104093275, LOC104093324, LOC104093351, LOC104093387, LOC104093413, LOC104093418, LOC104093481, LOC104093502, LOC104093539, LOC104093564, LOC104093576, LOC104093578, LOC104093605, LOC104093640, LOC104093641, LOC104093668, LOC104093839, LOC104093869, LOC104093886, LOC104093952, LOC104093981, LOC104093982,
LOC104093988, LOC104094014, LOC104094021, LOC104094045, LOC104094083, LOC104094098, LOC104094117, LOC104094121, LOC104094124, LOC104094136, LOC104094138, LOC104094166, LOC104094178, LOC104094198, LOC104094223, LOC104094231, LOC104094232, LOC104094240, LOC104094252, LOC104094254, LOC104094260, LOC104094307, LOC104094413, LOC104094422, LOC104094446,
LOC104094475, LOC104094493, LOC104094567, LOC104094604, LOC104094730, LOC104094735, LOC104094751, LOC104094764, LOC104094822, LOC104094899, LOC104094903, LOC104094943, LOC104094978, LOC104094998, LOC104095075, LOC104095078, LOC104095152, LOC104095163, LOC104095165, LOC104095172, LOC104095174, LOC104095214, LOC104095241, LOC104095336, LOC104095364,
LOC104095372, LOC104095373, LOC104095380, LOC104095410, LOC104095423, LOC104095500, LOC104095560, LOC104095562, LOC104095589, LOC104095622, LOC104095629, LOC104095652, LOC104095690, LOC104095712, LOC104095715, LOC104095730, LOC104095814, LOC104095845, LOC104095855, LOC104095881, LOC104095904, LOC104095921, LOC104095943, LOC104096009, LOC104096024,
LOC104096051, LOC104096120, LOC104096124, LOC104096126, LOC104096127, LOC104096172, LOC104096207, LOC104096263, LOC104096313, LOC104096388, LOC104096391, LOC104096417, LOC104096519, LOC104096529, LOC104096538, LOC104096555, LOC104096568, LOC104096622, LOC104096685, LOC104096711, LOC104096781, LOC104096804, LOC104096817, LOC104096824, LOC104096852,
LOC104096867, LOC104096934, LOC104097033, LOC104097035, LOC104097066, LOC104097079, LOC104097147, LOC104097154, LOC104097185, LOC104097189, LOC104097198, LOC104097200, LOC104097205, LOC104097260, LOC104097324, LOC104097373, LOC104097419, LOC104097451, LOC104097512, LOC104097561, LOC104097562, LOC104097571, LOC104097590, LOC104097695, LOC104097697,
LOC104097717, LOC104097772, LOC104097902, LOC104097903, LOC104097918, LOC104097972, LOC104097989, LOC104098010, LOC104098043, LOC104098046, LOC104098082, LOC104098083, LOC104098088, LOC104098110, LOC104098121, LOC104098154, LOC104098228, LOC104098297, LOC104098309, LOC104098358, LOC104098361, LOC104098363, LOC104098383, LOC104098384, LOC104098420,
LOC104098524, LOC104098557, LOC104098571, LOC104098590, LOC104098594, LOC104098677, LOC104098701, LOC104098735, LOC104098757, LOC104098802, LOC104098833, LOC104098852, LOC104098885, LOC104098981, LOC104098990, LOC104099031, LOC104099153, LOC104099165, LOC104099225, LOC104099231, LOC104099240, LOC104099243, LOC104099323, LOC104099328, LOC104099335,
LOC104099398, LOC104099419, LOC104099561, LOC104099563, LOC104099566, LOC104099604, LOC104099622, LOC104099685, LOC104099712, LOC104099716, LOC104099740, LOC104099745, LOC104099747, LOC104099748, LOC104099767, LOC104099850, LOC104099870, LOC104099889, LOC104099891, LOC104099914, LOC104099942, LOC104099943, LOC104100005, LOC104100012, LOC104100017,
LOC104100124, LOC104100179, LOC104100240, LOC104100280, LOC104100324, LOC104100386, LOC104100400, LOC104100453, LOC104100475, LOC104100510, LOC104100535, LOC104100549, LOC104100588, LOC104100615, LOC104100620, LOC104100647, LOC104100654, LOC104100680, LOC104100687, LOC104100697, LOC104100730, LOC104100732, LOC104100763, LOC104100826, LOC104100839,
LOC104100903, LOC104100916, LOC104101010, LOC104101046, LOC104101075, LOC104101126, LOC104101145, LOC104101169, LOC104101185, LOC104101234, LOC104101264, LOC104101266, LOC104101282, LOC104101311, LOC104101341, LOC104101449, LOC104101480, LOC104101486, LOC104101504, LOC104101510, LOC104101580, LOC104101581, LOC104101582, LOC104101583, LOC104101596,
LOC104101614, LOC104101740, LOC104101808, LOC104101836, LOC104101844, LOC104101862, LOC104101913, LOC104101938, LOC104101978, LOC104102000, LOC104102015, LOC104102128, LOC104102198, LOC104102200, LOC104102212, LOC104102254, LOC104102292, LOC104102308, LOC104102314, LOC104102331, LOC104102351, LOC104102357, LOC104102376, LOC104102497, LOC104102507,
LOC104102570, LOC104102609, LOC104102641, LOC104102651, LOC104102737, LOC104102741, LOC104102747, LOC104102924, LOC104102996, LOC104103048, LOC104103051, LOC104103063, LOC104103131, LOC104103151, LOC104103167, LOC104103195, LOC104103226, LOC104103232, LOC104103292, LOC104103364, LOC104103434, LOC104103466, LOC104103470, LOC104103626, LOC104103685,
LOC104103745, LOC104103763, LOC104103778, LOC104103802, LOC104103815, LOC104103816, LOC104103842, LOC104103922, LOC104104047, LOC104104081, LOC104104098, LOC104104164, LOC104104165, LOC104104201, LOC104104214, LOC104104248, LOC104104263, LOC104104296, LOC104104298, LOC104104370, LOC104104399, LOC104104443, LOC104104451, LOC104104468, LOC104104496,
LOC104104514, LOC104104584, LOC104104620, LOC104104624, LOC104104706, LOC104104729, LOC104104732, LOC104104866, LOC104104912, LOC104104928, LOC104104971, LOC104105003, LOC104105062, LOC104105066, LOC104105067, LOC104105096, LOC104105121, LOC104105123, LOC104105132, LOC104105135, LOC104105143, LOC104105147, LOC104105191, LOC104105243, LOC104105244,
LOC104105285, LOC104105299, LOC104105321, LOC104105347, LOC104105352, LOC104105408, LOC104105409, LOC104105437, LOC104105445, LOC104105485, LOC104105567, LOC104105585, LOC104105634, LOC104105689, LOC104105733, LOC104105755, LOC104105764, LOC104105786, LOC104105798, LOC104105801, LOC104105817, LOC104105820, LOC104105840, LOC104105889, LOC104105892,
LOC104105900, LOC104105957, LOC104106008, LOC104106026, LOC104106053, LOC104106108, LOC104106157, LOC104106164, LOC104106186, LOC104106277, LOC104106288, LOC104106311, LOC104106338, LOC104106363, LOC104106390, LOC104106408, LOC104106411, LOC104106543, LOC104106693, LOC104106723, LOC104106739, LOC104106777, LOC104106812, LOC104106835, LOC104106840,
LOC104106848, LOC104106900, LOC104106921, LOC104106935, LOC104106982, LOC104107002, LOC104107023, LOC104107150, LOC104107180, LOC104107188, LOC104107198, LOC104107235, LOC104107256, LOC104107295, LOC104107376, LOC104107440, LOC104107446, LOC104107457, LOC104107469, LOC104107570, LOC104107584, LOC104107693, LOC104107701, LOC104107714, LOC104107726,
LOC104107905, LOC104107945, LOC104107948, LOC104108010, LOC104108042, LOC104108067, LOC104108113, LOC104108125, LOC104108131, LOC104108150, LOC104108206, LOC104108251, LOC104108264, LOC104108292, LOC104108295, LOC104108306, LOC104108364, LOC104108417, LOC104108422, LOC104108476, LOC104108482, LOC104108556, LOC104108604, LOC104108632, LOC104108655,
LOC104108672, LOC104108684, LOC104108732, LOC104108760, LOC104108761, LOC104108775, LOC104108794, LOC104108835, LOC104108842, LOC104108877, LOC104108886, LOC104108909, LOC104108917, LOC104108968, LOC104109012, LOC104109026, LOC104109069, LOC104109110, LOC104109128, LOC104109180, LOC104109235, LOC104109312, LOC104109389, LOC104109398, LOC104109450,
LOC104109455, LOC104109460, LOC104109463, LOC104109500, LOC104109525, LOC104109555, LOC104109560, LOC104109563, LOC104109610, LOC104109657, LOC104109660, LOC104109673, LOC104109686, LOC104109710, LOC104109712, LOC104109720, LOC104109753, LOC104109797, LOC104109810, LOC104109813, LOC104109868, LOC104109887, LOC104109907, LOC104109997, LOC104110006,
LOC104110040, LOC104110048, LOC104110066, LOC104110091, LOC104110092, LOC104110243, LOC104110267, LOC104110290, LOC104110297, LOC104110311, LOC104110340, LOC104110341, LOC104110387, LOC104110501, LOC104110504, LOC104110525, LOC104110566, LOC104110600, LOC104110639, LOC104110640, LOC104110671, LOC104110687, LOC104110747, LOC104110759, LOC104110855,
LOC104110865, LOC104110917, LOC104110925, LOC104110961, LOC104110985, LOC104110993, LOC104111065, LOC104111067, LOC104111101, LOC104111109, LOC104111146, LOC104111180, LOC104111214, LOC104111223, LOC104111263, LOC104111266, LOC104111286, LOC104111375, LOC104111379, LOC104111456, LOC104111484, LOC104111507, LOC104111514, LOC104111536, LOC104111545,
LOC104111549, LOC104111573, LOC104111610, LOC104111665, LOC104111677, LOC104111678, LOC104111708, LOC104111727, LOC104111728, LOC104111769, LOC104111773, LOC104111797, LOC104111800, LOC104111812, LOC104111878, LOC104111881, LOC104111914, LOC104111915, LOC104111948, LOC104111973, LOC104111984, LOC104111985, LOC104112004, LOC104112032, LOC104112121,
LOC104112137, LOC104112146, LOC104112214, LOC104112219, LOC104112259, LOC104112284, LOC104112377, LOC104112606, LOC104112639, LOC104112662, LOC104112692, LOC104112700, LOC104112732, LOC104112763, LOC104112766, LOC104112771, LOC104112773, LOC104112801, LOC104112808, LOC104112847, LOC104112851, LOC104112927, LOC104112974, LOC104112976, LOC104113006,
LOC104113018, LOC104113077, LOC104113087, LOC104113100, LOC104113133, LOC104113168, LOC104113329, LOC104113333, LOC104113363, LOC104113402, LOC104113452, LOC104113454, LOC104113487, LOC104113560, LOC104113573, LOC104113632, LOC104113734, LOC104113746, LOC104113767, LOC104113780, LOC104113790, LOC104113806, LOC104113813, LOC104113897, LOC104113926,
LOC104113990, LOC104114046, LOC104114073, LOC104114077, LOC104114098, LOC104114116, LOC104114132, LOC104114173, LOC104114266, LOC104114271, LOC104114295, LOC104114304, LOC104114339, LOC104114447, LOC104114452, LOC104114455, LOC104114544, LOC104114700, LOC104114703, LOC104114769, LOC104114788, LOC104114851, LOC104114855, LOC104114869, LOC104114912,
LOC104114954, LOC104114964, LOC104115018, LOC104115022, LOC104115059, LOC104115063, LOC104115066, LOC104115133, LOC104115147, LOC104115280, LOC104115324, LOC104115362, LOC104115373, LOC104115421, LOC104115433, LOC104115447, LOC104115472, LOC104115502, LOC104115508, LOC104115532, LOC104115546, LOC104115555, LOC104115667, LOC104115684, LOC104115714,
LOC104115723, LOC104115735, LOC104115745, LOC104115771, LOC104115786, LOC104115881, LOC104115904, LOC104115951, LOC104116049, LOC104116052, LOC104116083, LOC104116102, LOC104116110, LOC104116182, LOC104116223, LOC104116224, LOC104116230, LOC104116276, LOC104116285, LOC104116288, LOC104116313, LOC104116335, LOC104116464, LOC104116508, LOC104116567,
LOC104116596, LOC104116612, LOC104116646, LOC104116660, LOC104116702, LOC104116736, LOC104116767, LOC104116780, LOC104116871, LOC104116872, LOC104116885, LOC104116898, LOC104116911, LOC104116930, LOC104116953, LOC104116964, LOC104116976, LOC104117117, LOC104117159, LOC104117164, LOC104117211, LOC104117239, LOC104117267, LOC104117277, LOC104117290,
LOC104117292, LOC104117428, LOC104117451, LOC104117523, LOC104117549, LOC104117601, LOC104117643, LOC104117651, LOC104117711, LOC104117712, LOC104117752, LOC104117818, LOC104117841, LOC104117856, LOC104117864, LOC104117960, LOC104117967, LOC104117978, LOC104117996, LOC104118019, LOC104118051, LOC104118104, LOC104118145, LOC104118166, LOC104118208,
LOC104118285, LOC104118331, LOC104118367, LOC104118389, LOC104118398, LOC104118466, LOC104118470, LOC104118575, LOC104118613, LOC104118641, LOC104118685, LOC104118686, LOC104118739, LOC104118788, LOC104118808, LOC104118837, LOC104118894, LOC104118903, LOC104118961, LOC104118971, LOC104119010, LOC104119032, LOC104119050, LOC104119068, LOC104119091,
LOC104119142, LOC104119184, LOC104119206, LOC104119208, LOC104119275, LOC104119376, LOC104119417, LOC104119428, LOC104119438, LOC104119442, LOC104119452, LOC104119454, LOC104119465, LOC104119507, LOC104119528, LOC104119548, LOC104119561, LOC104119639, LOC104119701, LOC104119804, LOC104119845, LOC104119936, LOC104119973, LOC104119987, LOC104120023,
LOC104120035, LOC104120041, LOC104120061, LOC104120076, LOC104120102, LOC104120115, LOC104120206, LOC104120210, LOC104120251, LOC104120264, LOC104120279, LOC104120283, LOC104120317, LOC104120382, LOC104120394, LOC104120412, LOC104120500, LOC104120524, LOC104120575, LOC104120723, LOC104120735, LOC104120739, LOC104120752, LOC104120773, LOC104120790,
LOC104120796, LOC104120799, LOC104120848, LOC104120900, LOC104120980, LOC104120990, LOC104121033, LOC104121066, LOC104121071, LOC104121109, LOC104121156, LOC104121158, LOC104121164, LOC104121167, LOC104121203, LOC104121211, LOC104121237, LOC104121258, LOC104121281, LOC104121334, LOC104121361, LOC104121480, LOC104121509, LOC104121514, LOC104121553,
LOC104121583, LOC104121604, LOC104121622, psbC, TRNAG-CCC, TRNAI-AAU, TRNAL-CAA, TRNAM-CAU, TRNAP-CGG, TRNAS-AGA, TRNAS-CGA, TRNAT-UGU, TRNAW-CCA
